Inositol phosphate metabolism - Oryctolagus cuniculus (rabbit)
KEGG pathway ocu00562
Organism: Oryctolagus cuniculus (rabbit) (Eukaryotes > Animals > Mammals > Lagomorpha)
Derived from the reference map by orthology, which does not show that the pathway is active here.
Class: Metabolism > Carbohydrate metabolism

[Inositol phosphate metabolism, PI=> PIP2 => Ins(1,4,5)P3 => Ins(1,3,4,5)P4 (module M00130, complete in this genome)]
Step 1: 1-Phosphatidyl-D-myo-inositol => 1-Phosphatidyl-1D-myo-inositol 4-phosphate. ATP + 1-Phosphatidyl-D-myo-inositol <=> ADP + 1-Phosphatidyl-1D-myo-inositol 4-phosphate (R03361, EC 2.7.1.67). Catalysed by phosphatidylinositol 4-kinase A: PI4KA (100343247); phosphatidylinositol 4-kinase type 2: PI4K2B (100345479), PI4K2A (100350197); phosphatidylinositol 4-kinase B: PI4KB (100328671).
Step 2: 1-Phosphatidyl-1D-myo-inositol 4-phosphate => 1-Phosphatidyl-D-myo-inositol 4,5-bisphosphate. ATP + 1-Phosphatidyl-1D-myo-inositol 4-phosphate <=> ADP + 1-Phosphatidyl-D-myo-inositol 4,5-bisphosphate (R03469, EC 2.7.1.68). Catalysed by 1-phosphatidylinositol-4-phosphate 5-kinase: PIP5K1B (100356255), PIP5K1A (103350059), PIP5K1C (127485993); phosphatidylinositol-4-phosphate 5-kinase-like protein 1: PIP5KL1 (100354393).
Step 3: 1-Phosphatidyl-D-myo-inositol 4,5-bisphosphate => D-myo-Inositol 1,4,5-trisphosphate. 1-Phosphatidyl-D-myo-inositol 4,5-bisphosphate + H2O <=> D-myo-Inositol 1,4,5-trisphosphate + 1,2-Diacyl-sn-glycerol (R03435, EC 3.1.4.11). Catalysed by phosphatidylinositol phospholipase C, gamma-1: PLCG1 (100349958); phosphatidylinositol phospholipase C, delta: PLCD4 (100347485), PLCD3 (100352032), PLCD1 (103347252); phosphatidylinositol phospholipase C, beta: PLCB1 (100341512), PLCB2 (100348672), PLCB4 (100350395), PLCB3 (103347536); phosphatidylinositol phospholipase C, gamma-2: PLCG2 (100340139); phosphatidylinositol phospholipase C, epsilon: PLCE1 (100344504); phosphatidylinositol phospholipase C, zeta: PLCZ1 (100359131); phosphatidylinositol phospholipase C, eta: PLCH1 (100358542).
Step 4: D-myo-Inositol 1,4,5-trisphosphate => 1D-myo-Inositol 1,3,4,5-tetrakisphosphate. ATP + D-myo-Inositol 1,4,5-trisphosphate <=> ADP + 1D-myo-Inositol 1,3,4,5-tetrakisphosphate (R03433, EC 2.7.1.127). Catalysed by 1D-myo-inositol-triphosphate 3-kinase: ITPKA (100343586), ITPKB (100350928), ITPKC (108175755).

[Inositol phosphate metabolism, Ins(1,3,4,5)P4 => Ins(1,3,4)P3 => myo-inositol (module M00131, complete in this genome)]
Step 1: 1D-myo-Inositol 1,3,4,5-tetrakisphosphate => 1D-myo-Inositol 1,3,4-trisphosphate. 1D-myo-Inositol 1,3,4,5-tetrakisphosphate + H2O <=> 1D-myo-Inositol 1,3,4-trisphosphate + Orthophosphate (R03430, EC 3.1.3.56). Catalysed by inositol polyphosphate 5-phosphatase INPP5A: INPP5A (103347071); inositol polyphosphate 5-phosphatase INPP5J/K: INPP5J (100338012), INPP5K (100358289).
Step 2: 1D-myo-Inositol 1,3,4-trisphosphate => D-myo-Inositol 3,4-bisphosphate. 1D-myo-Inositol 1,3,4-trisphosphate + H2O <=> D-myo-Inositol 3,4-bisphosphate + Orthophosphate (R03427, EC 3.1.3.57). Catalysed by inositol polyphosphate 1-phosphatase: INPP1 (100357992), 127489834.
Step 3: D-myo-Inositol 3,4-bisphosphate => 1D-myo-Inositol 3-phosphate. D-myo-Inositol 3,4-bisphosphate + H2O <=> 1D-myo-Inositol 3-phosphate + Orthophosphate (R04372, EC 3.1.3.66). Catalysed by inositol polyphosphate-4-phosphatase: INPP4A (100340475), INPP4B (100348588).
Step 4: 1D-myo-Inositol 3-phosphate => myo-Inositol. 1D-myo-Inositol 3-phosphate + H2O <=> myo-Inositol + Orthophosphate (R01187, EC 3.1.3.25). Catalysed by myo-inositol-1(or 4)-monophosphatase: IMPA1 (100346782), IMPA2 (100348320).

[Inositol phosphate metabolism, Ins(1,3,4)P3 => phytate (module M00132, complete in this genome)]
Step 1: 1D-myo-Inositol 1,3,4-trisphosphate => 1D-myo-Inositol 1,3,4,6-tetrakisphosphate. ATP + 1D-myo-Inositol 1,3,4-trisphosphate <=> ADP + 1D-myo-Inositol 1,3,4,6-tetrakisphosphate (R03429, EC 2.7.1.159). Catalysed by inositol-1,3,4-trisphosphate 5/6-kinase / inositol-tetrakisphosphate 1-kinase: ITPK1 (100345790).
Step 2: 1D-myo-Inositol 1,3,4,6-tetrakisphosphate => 1D-myo-Inositol 1,3,4,5,6-pentakisphosphate. ATP + 1D-myo-Inositol 1,3,4,6-tetrakisphosphate <=> ADP + 1D-myo-Inositol 1,3,4,5,6-pentakisphosphate (R03478, EC 2.7.1.140). Catalysed by inositol-polyphosphate multikinase: IPMK (100355723).
Step 3: 1D-myo-Inositol 1,3,4,5,6-pentakisphosphate => Phytic acid. Phytic acid + ADP <=> 1D-myo-Inositol 1,3,4,5,6-pentakisphosphate + ATP (R05202, EC 2.7.1.158). Catalysed by inositol-pentakisphosphate 2-kinase: IPPK (100351214).

[Further reactions]
* 1-Phosphatidyl-D-myo-inositol => Inositol 1-phosphate. 1-Phosphatidyl-D-myo-inositol + H2O <=> Inositol 1-phosphate + 1,2-Diacyl-sn-glycerol (R03332, EC 3.1.4.11). Catalysed by phosphatidylinositol phospholipase C, gamma-1: PLCG1; phosphatidylinositol phospholipase C, delta: PLCD4, PLCD3, PLCD1; phosphatidylinositol phospholipase C, beta: PLCB1, PLCB2, PLCB4, PLCB3; phosphatidylinositol phospholipase C, gamma-2: PLCG2; phosphatidylinositol phospholipase C, epsilon: PLCE1; phosphatidylinositol phospholipase C, zeta: PLCZ1; phosphatidylinositol phospholipase C, eta: PLCH1.
* Inositol 1-phosphate => myo-Inositol. Inositol 1-phosphate + H2O <=> myo-Inositol + Orthophosphate (R01185, EC 3.1.3.25). Catalysed by myo-inositol-1(or 4)-monophosphatase: IMPA1, IMPA2.
* 3-Oxopropanoate => Acetyl-CoA. 3-Oxopropanoate + CoA + NAD+ <=> Acetyl-CoA + CO2 + NADH + H+ (R00705, EC 1.2.1.18, 1.2.1.27). Catalysed by malonate-semialdehyde dehydrogenase (acetylating) / methylmalonate-semialdehyde dehydrogenase: ALDH6A1 (100341559).
* 3-Oxopropanoate => Acetyl-CoA. 3-Oxopropanoate + CoA + NADP+ <=> Acetyl-CoA + CO2 + NADPH + H+ (R00706, EC 1.2.1.18). Catalysed by malonate-semialdehyde dehydrogenase (acetylating) / methylmalonate-semialdehyde dehydrogenase: ALDH6A1.
* Glycerone phosphate => D-Glyceraldehyde 3-phosphate. D-Glyceraldehyde 3-phosphate <=> Glycerone phosphate (R01015, EC 5.3.1.1). Catalysed by triosephosphate isomerase (TIM): TPI1 (100348316).
* myo-Inositol => 1-Phosphatidyl-D-myo-inositol. CDP-diacylglycerol + myo-Inositol <=> CMP + 1-Phosphatidyl-D-myo-inositol (R01802, EC 2.7.8.11). Catalysed by CDP-diacylglycerol--inositol 3-phosphatidyltransferase: CDIPT (100341003).
* 1-Phosphatidyl-D-myo-inositol => 1-Phosphatidyl-1D-myo-inositol 3-phosphate. ATP + 1-Phosphatidyl-D-myo-inositol <=> ADP + 1-Phosphatidyl-1D-myo-inositol 3-phosphate (R03362, EC 2.7.1.137, 2.7.1.154). Catalysed by phosphatidylinositol 3-kinase: PIK3C3 (100356448); phosphatidylinositol-4-phosphate 3-kinase: PIK3C2G (100337727), PIK3C2A (100340704), PIK3C2B (100351938).
* 1-Phosphatidyl-1D-myo-inositol 3-phosphate => 1-Phosphatidyl-D-myo-inositol. 1-Phosphatidyl-1D-myo-inositol 3-phosphate + H2O <=> 1-Phosphatidyl-D-myo-inositol + Orthophosphate (R03363, EC 3.1.3.64, 3.1.3.67). Catalysed by myotubularin: MTM1 (100350857); phosphatidylinositol-3,4,5-trisphosphate 3-phosphatase and dual-specificity protein phosphatase PTEN: PTEN (100358716).
* Phosphatidylinositol-3,4,5-trisphosphate => 1-Phosphatidyl-D-myo-inositol 4,5-bisphosphate. Phosphatidylinositol-3,4,5-trisphosphate + H2O <=> 1-Phosphatidyl-D-myo-inositol 4,5-bisphosphate + Orthophosphate (R04513, EC 3.1.3.67). Catalysed by phosphatidylinositol-3,4,5-trisphosphate 3-phosphatase and dual-specificity protein phosphatase PTEN: PTEN.
* 1-Phosphatidyl-D-myo-inositol 4,5-bisphosphate => 1-Phosphatidyl-1D-myo-inositol 4-phosphate. 1-Phosphatidyl-D-myo-inositol 4,5-bisphosphate + H2O <=> 1-Phosphatidyl-1D-myo-inositol 4-phosphate + Orthophosphate (R04404, EC 3.1.3.36). Catalysed by inositol polyphosphate 5-phosphatase INPP5B/F: OCRL (100346052), INPP5B (100350043); synaptojanin: SYNJ1 (100328807), SYNJ2 (100355301).
* 1-Phosphatidyl-1D-myo-inositol 4-phosphate => 1-Phosphatidyl-1D-myo-inositol 3,4-bisphosphate. ATP + 1-Phosphatidyl-1D-myo-inositol 4-phosphate <=> ADP + 1-Phosphatidyl-1D-myo-inositol 3,4-bisphosphate (R05795, EC 2.7.1.154). Catalysed by phosphatidylinositol-4-phosphate 3-kinase: PIK3C2G, PIK3C2A, PIK3C2B.
* 1-Phosphatidyl-1D-myo-inositol 3,4-bisphosphate => 1-Phosphatidyl-1D-myo-inositol 3-phosphate. 1-Phosphatidyl-1D-myo-inositol 3,4-bisphosphate + H2O <=> 1-Phosphatidyl-1D-myo-inositol 3-phosphate + Orthophosphate (R07299, EC 3.1.3.66). Catalysed by inositol polyphosphate-4-phosphatase: INPP4A, INPP4B.
* 1-Phosphatidyl-1D-myo-inositol 3-phosphate => 1-Phosphatidyl-1D-myo-inositol 3,5-bisphosphate. ATP + 1-Phosphatidyl-1D-myo-inositol 3-phosphate <=> ADP + 1-Phosphatidyl-1D-myo-inositol 3,5-bisphosphate (R05802, EC 2.7.1.150). Catalysed by 1-phosphatidylinositol-3-phosphate 5-kinase: PIKFYVE (100357384).
* 1-Phosphatidyl-1D-myo-inositol 3,5-bisphosphate => 1-Phosphatidyl-1D-myo-inositol 5-phosphate. 1-Phosphatidyl-1D-myo-inositol 3,5-bisphosphate + H2O <=> 1-Phosphatidyl-1D-myo-inositol 5-phosphate + Orthophosphate (R10928, EC 3.1.3.95). Catalysed by myotubularin: MTM1; myotubularin-related protein 1/2: MTMR2 (100352381), MTMR1 (100354324); myotubularin-related protein 3/4: MTMR4 (100340433), MTMR3 (100341987); myotubularin-related protein 6/7/8: MTMR6 (100338397), MTMR7 (100339959), MTMR8 (100355823); myotubularin-related protein 14: MTMR14 (100348191), MTMR14 (127487216).
* 1-Phosphatidyl-1D-myo-inositol 5-phosphate => 1-Phosphatidyl-D-myo-inositol 4,5-bisphosphate. ATP + 1-Phosphatidyl-1D-myo-inositol 5-phosphate <=> ADP + 1-Phosphatidyl-D-myo-inositol 4,5-bisphosphate (R05803, EC 2.7.1.149). Catalysed by 1-phosphatidylinositol-5-phosphate 4-kinase: PIP4K2A (100340683), PIP4K2C (100344769), PIP4K2B (100352034).
* 1-Phosphatidyl-D-myo-inositol 4,5-bisphosphate => Phosphatidylinositol-3,4,5-trisphosphate. ATP + 1-Phosphatidyl-D-myo-inositol 4,5-bisphosphate <=> ADP + Phosphatidylinositol-3,4,5-trisphosphate (R04545, EC 2.7.1.153). Catalysed by phosphatidylinositol-4,5-bisphosphate 3-kinase catalytic subunit alpha/beta/delta: PIK3CA (100337822), PIK3CB (100345181), PIK3CD (100348663); phosphatidylinositol-4,5-bisphosphate 3-kinase catalytic subunit gamma: PIK3CG (100344144).
* Phosphatidylinositol-3,4,5-trisphosphate => 1-Phosphatidyl-1D-myo-inositol 3,4-bisphosphate. Phosphatidylinositol-3,4,5-trisphosphate + H2O <=> 1-Phosphatidyl-1D-myo-inositol 3,4-bisphosphate + Orthophosphate (R09827, EC 3.1.3.36, 3.1.3.86). Catalysed by inositol polyphosphate 5-phosphatase INPP5B/F: OCRL, INPP5B; phosphatidylinositol-3,4,5-trisphosphate 5-phosphatase 1: INPP5D (103352489); phosphatidylinositol-3,4,5-trisphosphate 5-phosphatase 2: INPPL1 (100339369); synaptojanin: SYNJ1, SYNJ2.
* 1-Phosphatidyl-1D-myo-inositol 3,5-bisphosphate => 1-Phosphatidyl-1D-myo-inositol 3-phosphate. 1-Phosphatidyl-1D-myo-inositol 3,5-bisphosphate + H2O <=> 1-Phosphatidyl-1D-myo-inositol 3-phosphate + Orthophosphate (R12124, EC 3.1.3.-). Catalysed by phosphatidylinositol 3,5-bisphosphate 5-phosphatase: FIG4 (100350412).
* 1-Phosphatidyl-1D-myo-inositol 4-phosphate => 1-Phosphatidyl-D-myo-inositol. 1-Phosphatidyl-1D-myo-inositol 4-phosphate + H2O <=> 1-Phosphatidyl-D-myo-inositol + Orthophosphate (R11680, EC 3.1.3.-). Catalysed by phosphatidylinositol 4-phosphatase: SACM1L (100347235); phosphatidylinositol 4-phosphatase: INPP5F (100355074).
* D-myo-Inositol 1,4,5-trisphosphate => 1D-myo-Inositol 1,4-bisphosphate. D-myo-Inositol 1,4,5-trisphosphate + H2O <=> 1D-myo-Inositol 1,4-bisphosphate + Orthophosphate (R03394, EC 3.1.3.56). Catalysed by inositol polyphosphate 5-phosphatase INPP5A: INPP5A; inositol polyphosphate 5-phosphatase INPP5J/K: INPP5J, INPP5K.
* 1D-myo-Inositol 1,4-bisphosphate => myo-Inositol 4-phosphate. 1D-myo-Inositol 1,4-bisphosphate + H2O <=> myo-Inositol 4-phosphate + Orthophosphate (R03393, EC 3.1.3.57). Catalysed by inositol polyphosphate 1-phosphatase: INPP1, 127489834.
* myo-Inositol 4-phosphate => myo-Inositol. myo-Inositol 4-phosphate + H2O <=> myo-Inositol + Orthophosphate (R01186, EC 3.1.3.25). Catalysed by myo-inositol-1(or 4)-monophosphatase: IMPA1, IMPA2.
* D-myo-Inositol 1,4,5-trisphosphate => 1D-myo-Inositol 1,4,5,6-tetrakisphosphate. ATP + D-myo-Inositol 1,4,5-trisphosphate <=> ADP + 1D-myo-Inositol 1,4,5,6-tetrakisphosphate (R05800, EC 2.7.1.151). Catalysed by inositol-polyphosphate multikinase: IPMK.
* 1D-myo-Inositol 1,4,5,6-tetrakisphosphate => 1D-myo-Inositol 1,3,4,5,6-pentakisphosphate. ATP + 1D-myo-Inositol 1,4,5,6-tetrakisphosphate <=> ADP + 1D-myo-Inositol 1,3,4,5,6-pentakisphosphate (R05801, EC 2.7.1.151). Catalysed by inositol-polyphosphate multikinase: IPMK.
* 1D-myo-Inositol 1,3,4,5-tetrakisphosphate => D-myo-Inositol 1,4,5-trisphosphate. 1D-myo-Inositol 1,3,4,5-tetrakisphosphate + H2O <=> D-myo-Inositol 1,4,5-trisphosphate + Orthophosphate (R03434, EC 3.1.3.62). Catalysed by multiple inositol-polyphosphate phosphatase / 2,3-bisphosphoglycerate 3-phosphatase: 100350561, MINPP1 (100358192).
* 1D-myo-Inositol 1,3,4-trisphosphate => 1D-myo-Inositol 1,3,4,5-tetrakisphosphate. ATP + 1D-myo-Inositol 1,3,4-trisphosphate <=> ADP + 1D-myo-Inositol 1,3,4,5-tetrakisphosphate (R03428, EC 2.7.1.159). Catalysed by inositol-1,3,4-trisphosphate 5/6-kinase / inositol-tetrakisphosphate 1-kinase: ITPK1.
* Phytic acid => 1-Diphosinositol pentakisphosphate. ATP + Phytic acid <=> ADP + 1-Diphosinositol pentakisphosphate (R05799, EC 2.7.4.24). Catalysed by inositol-hexakisphosphate/diphosphoinositol-pentakisphosphate 1-kinase: PPIP5K2 (100353531), PPIP5K1 (100357928).
* 1-Diphosinositol pentakisphosphate => 1D-myo-Inositol 1,5-bis(diphosphate) 2,3,4,6-tetrakisphosphate. ATP + 1-Diphosinositol pentakisphosphate <=> ADP + 1D-myo-Inositol 1,5-bis(diphosphate) 2,3,4,6-tetrakisphosphate (R10548, EC 2.7.4.21). Catalysed by inositol-hexakisphosphate 5-kinase: IP6K2 (100009233), IP6K3 (100355458), IP6K1 (100357903).
* Phytic acid => 5-PP-InsP5. ATP + Phytic acid <=> ADP + 5-PP-InsP5 (R09087, EC 2.7.4.21). Catalysed by inositol-hexakisphosphate 5-kinase: IP6K2, IP6K3, IP6K1.
* 5-PP-InsP5 => 1D-myo-Inositol 1,5-bis(diphosphate) 2,3,4,6-tetrakisphosphate. ATP + 5-PP-InsP5 <=> ADP + 1D-myo-Inositol 1,5-bis(diphosphate) 2,3,4,6-tetrakisphosphate (R08964, EC 2.7.4.24). Catalysed by inositol-hexakisphosphate/diphosphoinositol-pentakisphosphate 1-kinase: PPIP5K2, PPIP5K1.
* D-myo-Inositol 1,3-bisphosphate => Inositol 1-phosphate. D-myo-Inositol 1,3-bisphosphate + H2O <=> Inositol 1-phosphate + Orthophosphate (R03330, EC 3.1.3.64). Catalysed by myotubularin: MTM1.
* 1D-myo-Inositol 3,4,5,6-tetrakisphosphate <=> 1D-myo-Inositol 1,3,4,5,6-pentakisphosphate. ATP + 1D-myo-Inositol 3,4,5,6-tetrakisphosphate <=> ADP + 1D-myo-Inositol 1,3,4,5,6-pentakisphosphate (R03479, EC 2.7.1.134). Catalysed by inositol-1,3,4-trisphosphate 5/6-kinase / inositol-tetrakisphosphate 1-kinase: ITPK1.

[Compounds on the reference map, across all species]
Acetyl-CoA; D-Glucose 6-phosphate; Glycerone phosphate; D-Glyceraldehyde 3-phosphate; myo-Inositol; D-Glucuronate; 3-Oxopropanoate; D-Tagaturonate; 1,2-Diacyl-sn-glycerol; 2,4,6/3,5-Pentahydroxycyclohexanone; Inositol 1-phosphate; 1-Phosphatidyl-D-myo-inositol; Phytic acid; 1D-myo-Inositol 1,4-bisphosphate; 1D-myo-Inositol 1,3,4-trisphosphate; D-myo-Inositol 1,4,5-trisphosphate; 1D-myo-Inositol 1,3,4,5-tetrakisphosphate; 1-Phosphatidyl-1D-myo-inositol 4-phosphate; 1D-myo-Inositol 1,3,4,5,6-pentakisphosphate; myo-Inositol 4-phosphate; D-Bornesitol; L-Bornesitol; 1D-myo-Inositol 3-phosphate; D-myo-Inositol 1,3-bisphosphate; D-myo-Inositol 3,4-bisphosphate; 3D-3,5/4-Trihydroxycyclohexane-1,2-dione; 1D-myo-Inositol 1,3,4,6-tetrakisphosphate; 1D-myo-Inositol 3,4,5,6-tetrakisphosphate; 1-Phosphatidyl-1D-myo-inositol 3-phosphate; D-myo-Inositol 1,2,4,5,6-pentakisphosphate; Inositol 1,2,3,5,6-pentakisphosphate; 1-Phosphatidyl-D-myo-inositol 4,5-bisphosphate; Phosphatidylinositol-3,4,5-trisphosphate; scyllo-Inositol; 2-Deoxy-5-keto-D-gluconic acid; 2-Deoxy-5-keto-D-gluconic acid 6-phosphate; 1-Diphosinositol pentakisphosphate; 5-PP-InsP5; 1-Phosphatidyl-1D-myo-inositol 3,4-bisphosphate; 1D-myo-Inositol 1,4,5,6-tetrakisphosphate; 1-Phosphatidyl-1D-myo-inositol 3,5-bisphosphate; 1-Phosphatidyl-1D-myo-inositol 5-phosphate; 5-Deoxy-D-glucuronate; CDP-1L-myo-inositol; Bis(1L-myo-inositol)-3,1'-phosphate 1-phosphate; 1D-chiro-Inositol; 1-Keto-D-chiro-inositol; 1D-myo-Inositol 1,5-bis(diphosphate) 2,3,4,6-tetrakisphosphate; 3-Dehydro-scyllo-inosose; 5-Dehydro-L-gluconate

[Modules complete in this genome]
* Inositol phosphate metabolism, PI=> PIP2 => Ins(1,4,5)P3 => Ins(1,3,4,5)P4 (M00130)
* Inositol phosphate metabolism, Ins(1,3,4,5)P4 => Ins(1,3,4)P3 => myo-inositol (M00131)
* Inositol phosphate metabolism, Ins(1,3,4)P3 => phytate (M00132)

[Related pathways]
* Glycolysis / Gluconeogenesis; Citrate cycle (TCA cycle); Pentose and glucuronate interconversions; Glycerophospholipid metabolism

[References]
* Yoshida K et al. The fifth gene of the iol operon of Bacillus subtilis, iolE, encodes 2-keto-myo-inositol dehydratase. Microbiology 150:571-80 (2004) doi:10.1099/mic.0.26768-0
* Yoshida K et al. myo-Inositol catabolism in Bacillus subtilis. J Biol Chem 283:10415-24 (2008) doi:10.1074/jbc.M708043200
